L-lysine biosynthesis via DAP pathway in Zobellia galactanivorans

Class: Amino-acid biosynthesis. Proteins placed by automatic annotation (unreviewed entries).

Sub-pathway: (S)-tetrahydrodipicolinate from L-aspartate
Step 1 of 4: aspartate kinase (EC 2.7.2.4). Genes: lysC (zobellia_2119, G0LBL9)
  L-aspartate + ATP = 4-phospho-L-aspartate + ADP [RHEA:23776]
Step 1 of 4: aspartate kinase (EC 2.7.2.4); homoserine dehydrogenase (EC 1.1.1.3). Genes: metX (zobellia_854, G0L9Y2)
  L-aspartate + ATP = 4-phospho-L-aspartate + ADP [RHEA:23776]
  L-homoserine + NAD(+) = L-aspartate 4-semialdehyde + NADH + H(+) [RHEA:15757]
  L-homoserine + NADP(+) = L-aspartate 4-semialdehyde + NADPH + H(+) [RHEA:15761]
Step 1 of 4: aspartate kinase (EC 2.7.2.4); homoserine dehydrogenase (EC 1.1.1.3). Genes: thrA (zobellia_472, G0L9F8)
  L-aspartate + ATP = 4-phospho-L-aspartate + ADP [RHEA:23776]
  L-homoserine + NADP(+) = L-aspartate 4-semialdehyde + NADPH + H(+) [RHEA:15761]
  L-homoserine + NAD(+) = L-aspartate 4-semialdehyde + NADH + H(+) [RHEA:15757]
Step 2 of 4: aspartate-semialdehyde dehydrogenase (EC 1.2.1.11). Genes: asdA (zobellia_1523, G0LAU9)
  L-aspartate 4-semialdehyde + phosphate + NADP(+) = 4-phospho-L-aspartate + NADPH + H(+) [RHEA:24284]
Step 3 of 4: 4-hydroxy-tetrahydrodipicolinate synthase (EC 4.3.3.7). Genes: dapA2 (zobellia_4769, G0L752)
  L-aspartate 4-semialdehyde + pyruvate = (2S,4S)-4-hydroxy-2,3,4,5-tetrahydrodipicolinate + H2O + H(+) [RHEA:34171]
Step 4 of 4: 4-hydroxy-tetrahydrodipicolinate reductase (EC 1.17.1.8). Genes: dapB (zobellia_3709, G0L1Q9)
  (S)-2,3,4,5-tetrahydrodipicolinate + NADP(+) + H2O = (2S,4S)-4-hydroxy-2,3,4,5-tetrahydrodipicolinate + NADPH + H(+) [RHEA:35331]
  (S)-2,3,4,5-tetrahydrodipicolinate + NAD(+) + H2O = (2S,4S)-4-hydroxy-2,3,4,5-tetrahydrodipicolinate + NADH + H(+) [RHEA:35323]

Sub-pathway: DL-2,6-diaminopimelate from LL-2,6-diaminopimelate
Step 1 of 1: diaminopimelate epimerase (EC 5.1.1.7). Genes: dapF (zobellia_7, G0LCU8)
  (2S,6S)-2,6-diaminopimelate = meso-2,6-diaminopimelate [RHEA:15393]

Sub-pathway: L-lysine from DL-2,6-diaminopimelate
Step 1 of 1: diaminopimelate decarboxylase (EC 4.1.1.20). Genes: lysA (zobellia_2864, G0LCL7)
  meso-2,6-diaminopimelate + H(+) = L-lysine + CO2 [RHEA:15101]
